Fatty acid biosynthesis in Weissella diestrammenae

Class: Lipid metabolism. Proteins placed by automatic annotation (unreviewed entries).

Member: beta-ketoacyl-[acyl-carrier-protein] synthase III (EC 2.3.1.180). Genes: fabH (H9L19_01225, A0A7G9T626), fabH (H9L19_01805, A0A7G9T6B0)
  malonyl-[ACP] + acetyl-CoA + H(+) = 3-oxobutanoyl-[ACP] + CO2 + CoA [RHEA:12080]
Member: beta-ketoacyl-[acyl-carrier-protein] synthase I (EC 2.3.1.41); beta-ketoacyl-[acyl-carrier-protein] synthase II (EC 2.3.1.179). Genes: fabF (H9L19_01200, A0A7G9T621)
  a fatty acyl-[ACP] + malonyl-[ACP] + H(+) = a 3-oxoacyl-[ACP] + holo-[ACP] + CO2 [RHEA:22836]
  (9Z)-hexadecenoyl-[ACP] + malonyl-[ACP] + H(+) = 3-oxo-(11Z)-octadecenoyl-[ACP] + holo-[ACP] + CO2 [RHEA:55040]
Other members. Genes: H9L19_01195 (A0A7G9T620), acpP (H9L19_01220, A0A7G9T625), acpP (H9L19_07585, A0A7G9T7R2)
